Pathway: Glycolysis / Gluconeogenesis - Artibeus jamaicensis (Jamaican fruit-eating bat)
KEGG pathway ajm00010
Organism: Artibeus jamaicensis (Jamaican fruit-eating bat) (Eukaryotes > Animals > Mammals > Chiroptera)
Genes are placed on KEGG's reference pathway by orthology. The organism may not use every step.
Class: Metabolism > Carbohydrate metabolism

Glycolysis is the process of converting glucose into pyruvate and generating small amounts of ATP (energy) and NADH (reducing power). It is a central pathway that produces important precursor metabolites: six-carbon compounds of glucose-6P and fructose-6P and three-carbon compounds of glycerone-P, glyceraldehyde-3P, glycerate-3P, phosphoenolpyruvate, and pyruvate. Acetyl-CoA, another important precursor metabolite, is produced by oxidative decarboxylation of pyruvate. When the enzyme genes of this pathway are examined in completely sequenced genomes, the reaction steps of three-carbon compounds from glycerone-P to pyruvate form a conserved core module, which is found in almost all organisms and which sometimes contains operon structures in bacterial genomes. Gluconeogenesis is a synthesis pathway of glucose from noncarbohydrate precursors. It is essentially a reversal of glycolysis with minor variations of alternative paths.

Glycolysis (Embden-Meyerhof pathway), glucose => pyruvate (module M00001, complete in this genome):
(1) alpha-D-Glucose => alpha-D-Glucose 6-phosphate. ATP + alpha-D-Glucose <=> ADP + alpha-D-Glucose 6-phosphate (R01786, EC 2.7.1.1). Catalysed by hexokinase: HK1 (119038115), HKDC1 (119038131), HK2 (119038386), HK3 (119062960). Alternatively: alpha-D-Glucose + ADP <=> alpha-D-Glucose 6-phosphate + AMP (R09085, EC 2.7.1.147). Catalysed by ADP-dependent glucokinase: ADPGK (119050113).
(2) alpha-D-Glucose 6-phosphate <=> D-Fructose 6-phosphate (R13199, EC 5.3.1.9). Catalysed by glucose-6-phosphate isomerase: GPI (119043161).
(3) D-Fructose 6-phosphate => D-Fructose 1,6-bisphosphate. ATP + D-Fructose 6-phosphate <=> ADP + D-Fructose 1,6-bisphosphate (R00756, EC 2.7.1.11). Catalysed by 6-phosphofructokinase 1: PFKM (119042065), PFKP (119057685), PFKL (119058740).
(4) D-Fructose 1,6-bisphosphate <=> Glycerone phosphate + D-Glyceraldehyde 3-phosphate (R01068, EC 4.1.2.13). Catalysed by fructose-bisphosphate aldolase, class I: ALDOA (119040954), ALDOB (119045950), ALDOC (119062042).
(5) Glycerone phosphate <=> D-Glyceraldehyde 3-phosphate. D-Glyceraldehyde 3-phosphate <=> Glycerone phosphate (R01015, EC 5.3.1.1). Catalysed by triosephosphate isomerase (TIM): TPI1 (119060319).
(6) D-Glyceraldehyde 3-phosphate <=> 3-Phospho-D-glyceroyl phosphate. D-Glyceraldehyde 3-phosphate + Orthophosphate + NAD+ <=> 3-Phospho-D-glyceroyl phosphate + NADH + H+ (R01061, EC 1.2.1.12). Catalysed by glyceraldehyde 3-phosphate dehydrogenase (phosphorylating): 119043154, 119050287, 119056868, 119058948, 119059345, 119060022, GAPDH (119060182), 119065777; glyceraldehyde-3-phosphate dehydrogenase (phosphorylating), spermatogenic: GAPDHS (119044219).
(7) 3-Phospho-D-glyceroyl phosphate <=> 3-Phospho-D-glycerate. ATP + 3-Phospho-D-glycerate <=> ADP + 3-Phospho-D-glyceroyl phosphate (R01512, EC 2.7.2.3). Catalysed by phosphoglycerate kinase: PGK1 (119039453), PGK2 (119053621).
(8) 3-Phospho-D-glycerate <=> 2-Phospho-D-glycerate. 2-Phospho-D-glycerate <=> 3-Phospho-D-glycerate (R01518, EC 5.4.2.11). Catalysed by 2,3-bisphosphoglycerate-dependent phosphoglycerate mutase: PGAM1 (119044526), PGAM2 (119052850); bisphosphoglycerate/phosphoglycerate mutase: BPGM (119064246).
(9) 2-Phospho-D-glycerate <=> Phosphoenolpyruvate. 2-Phospho-D-glycerate <=> Phosphoenolpyruvate + H2O (R00658, EC 4.2.1.11). Catalysed by enolase 1/2/3: ENO3 (119048599), ENO1 (119055926), 119059809, ENO2 (119060546), 128626504; enolase 4: ENO4 (119040069).
(10) Phosphoenolpyruvate => Pyruvate. ATP + Pyruvate <=> ADP + Phosphoenolpyruvate (R00200, EC 2.7.1.40). Catalysed by pyruvate kinase: PKM (119043307); pyruvate kinase isozymes R/L: PKLR (119039718).

Gluconeogenesis, oxaloacetate => fructose-6P (module M00003, complete in this genome):
(1) Oxaloacetate => Phosphoenolpyruvate. GTP + Oxaloacetate <=> GDP + Phosphoenolpyruvate + CO2 (R00431, EC 4.1.1.32). Catalysed by phosphoenolpyruvate carboxykinase (GTP): PCK2 (119037276), PCK1 (119040627). Alternatively: ITP + Oxaloacetate <=> IDP + Phosphoenolpyruvate + CO2 (R00726, EC 4.1.1.32). Catalysed by phosphoenolpyruvate carboxykinase (GTP): PCK2, PCK1.
(2) Phosphoenolpyruvate <=> 2-Phospho-D-glycerate. Reaction R00658 (ENO3, ENO1, 119059809, ENO2, 128626504, ENO4), as in step 9 of module M00001.
(3) 2-Phospho-D-glycerate <=> 3-Phospho-D-glycerate. Reaction R01518 (PGAM1, PGAM2, BPGM), as in step 8 of module M00001.
(4) 3-Phospho-D-glycerate <=> 3-Phospho-D-glyceroyl phosphate. Reaction R01512 (PGK1, PGK2), as in step 7 of module M00001.
(5) 3-Phospho-D-glyceroyl phosphate <=> D-Glyceraldehyde 3-phosphate. Reaction R01061 (119043154, 119050287, 119056868, 119058948, 119059345, 119060022, GAPDH, 119065777, GAPDHS), as in step 6 of module M00001.
(6) D-Glyceraldehyde 3-phosphate <=> Glycerone phosphate. Reaction R01015 (TPI1), as in step 5 of module M00001.
(7) Glycerone phosphate + D-Glyceraldehyde 3-phosphate <=> D-Fructose 1,6-bisphosphate. Reaction R01068 (ALDOA, ALDOB, ALDOC), as in step 4 of module M00001.
(8) D-Fructose 1,6-bisphosphate => D-Fructose 6-phosphate. D-Fructose 1,6-bisphosphate + H2O <=> D-Fructose 6-phosphate + Orthophosphate (R00762, EC 3.1.3.11). Catalysed by fructose-1,6-bisphosphatase I: FBP1 (119040345), FBP2 (119040363).

Pyruvate oxidation, pyruvate => acetyl-CoA (module M00307, complete in this genome):
(1) Pyruvate + Thiamin diphosphate => 2-(alpha-Hydroxyethyl)thiamine diphosphate. Pyruvate + Thiamin diphosphate <=> 2-(alpha-Hydroxyethyl)thiamine diphosphate + CO2 (R00014, EC 1.2.4.1). Catalysed by pyruvate dehydrogenase E1 component subunit alpha: PDHA2 (119043051), PDHA1 (119058337); pyruvate dehydrogenase E1 component subunit beta: PDHB (119043350).
(2) 2-(alpha-Hydroxyethyl)thiamine diphosphate + Enzyme N6-(lipoyl)lysine <=> [Dihydrolipoyllysine-residue acetyltransferase] S-acetyldihydrolipoyllysine + Thiamin diphosphate (R03270, EC 1.2.4.1). Catalysed by pyruvate dehydrogenase E1 component subunit alpha: PDHA2, PDHA1; pyruvate dehydrogenase E1 component subunit beta: PDHB.
(3) [Dihydrolipoyllysine-residue acetyltransferase] S-acetyldihydrolipoyllysine <=> Acetyl-CoA + Enzyme N6-(dihydrolipoyl)lysine. Acetyl-CoA + Enzyme N6-(dihydrolipoyl)lysine <=> CoA + [Dihydrolipoyllysine-residue acetyltransferase] S-acetyldihydrolipoyllysine (R02569, EC 2.3.1.12). Catalysed by pyruvate dehydrogenase E2 component (dihydrolipoyllysine-residue acetyltransferase): DLAT (119056520).
- Alternative to steps 1-3: Pyruvate => Acetyl-CoA. Pyruvate + CoA + NAD+ <=> Acetyl-CoA + CO2 + NADH + H+ (R00209, EC 1.2.1.104). Catalysed by pyruvate dehydrogenase E1 component subunit alpha: PDHA2, PDHA1; pyruvate dehydrogenase E1 component subunit beta: PDHB; dihydrolipoyl dehydrogenase: DLD (119054882); pyruvate dehydrogenase E2 component (dihydrolipoyllysine-residue acetyltransferase): DLAT.
(4) Enzyme N6-(dihydrolipoyl)lysine <=> Enzyme N6-(lipoyl)lysine. Enzyme N6-(dihydrolipoyl)lysine + NAD+ <=> Enzyme N6-(lipoyl)lysine + NADH + H+ (R07618, EC 1.8.1.4). Catalysed by dihydrolipoyl dehydrogenase: DLD.

Further reactions:
- alpha-D-Glucose <=> beta-D-Glucose (R01602, EC 5.1.3.3). Catalysed by aldose 1-epimerase: 119050833, GALM (119052056).
- beta-D-Glucose => beta-D-Glucose 6-phosphate. ATP + beta-D-Glucose <=> ADP + beta-D-Glucose 6-phosphate (R01600, EC 2.7.1.1). Catalysed by hexokinase: HK1, HKDC1, HK2, HK3.
- beta-D-Glucose <=> beta-D-Glucose 6-phosphate. beta-D-Glucose + ADP <=> beta-D-Glucose 6-phosphate + AMP (R09086, EC 2.7.1.147). Catalysed by ADP-dependent glucokinase: ADPGK.
- alpha-D-Glucose 6-phosphate => alpha-D-Glucose. alpha-D-Glucose 6-phosphate + H2O <=> alpha-D-Glucose + Orthophosphate (R01788, EC 3.1.3.9). Catalysed by glucose-6-phosphatase: G6PC3 (119041793), G6PC2 (119045845), G6PC1 (119051804).
- alpha-D-Glucose 6-phosphate <=> beta-D-Glucose 6-phosphate (R02739, EC 5.3.1.9). Catalysed by glucose-6-phosphate isomerase: GPI.
- alpha-D-Glucose 6-phosphate <=> beta-D-Fructose 6-phosphate (R02740, EC 5.3.1.9). Catalysed by glucose-6-phosphate isomerase: GPI.
- 3-Phospho-D-glyceroyl phosphate <=> 2,3-Bisphospho-D-glycerate (R01662, EC 5.4.2.4). Catalysed by bisphosphoglycerate/phosphoglycerate mutase: BPGM.
- 2,3-Bisphospho-D-glycerate <=> 3-Phospho-D-glycerate. 2,3-Bisphospho-D-glycerate + Protein histidine <=> 3-Phospho-D-glycerate + Protein N(tau)-phospho-L-histidine (R01516, EC 5.4.2.11). Catalysed by bisphosphoglycerate/phosphoglycerate mutase: BPGM.
- 2,3-Bisphospho-D-glycerate => 2-Phospho-D-glycerate. 2,3-Bisphospho-D-glycerate + H2O <=> 2-Phospho-D-glycerate + Orthophosphate (R09532, EC 3.1.3.80). Catalysed by multiple inositol-polyphosphate phosphatase / 2,3-bisphosphoglycerate 3-phosphatase: MINPP1 (119057723).
- Acetate => Acetyl-CoA. ATP + Acetate + CoA <=> AMP + Diphosphate + Acetyl-CoA (R00235, EC 6.2.1.1). Catalysed by acetyl-CoA synthetase: ACSS1 (119057197), ACSS2 (119063159).
- Acetaldehyde <=> Acetate. Acetaldehyde + NAD+ + H2O <=> Acetate + NADH + H+ (R00710, EC 1.2.1.3). Catalysed by aldehyde dehydrogenase (NAD+): ALDH2 (119040455), ALDH1B1 (119045915), ALDH16A1 (119046009), ALDH3A2 (119064287); aldehyde dehydrogenase family 9 member A1: ALDH9A1 (119065427); aldehyde dehydrogenase family 7 member A1: ALDH7A1 (119044019).
- Acetaldehyde <=> Acetate. Acetaldehyde + NADP+ + H2O <=> Acetate + NADPH + H+ (R00711, EC 1.2.1.5). Catalysed by aldehyde dehydrogenase (NAD(P)+): 119041819, ALDH3B1 (119041914), ALDH3A1 (119064556).
- (S)-Lactate <=> Pyruvate. (S)-Lactate + NAD+ <=> Pyruvate + NADH + H+ (R00703, EC 1.1.1.27). Catalysed by L-lactate dehydrogenase: 119034900, LDHB (119042839), 119053090, LDHA (119053093).
- Ethanol <=> Acetaldehyde. Ethanol + NADP+ <=> Acetaldehyde + NADPH + H+ (R00746, EC 1.1.1.2). Catalysed by alcohol dehydrogenase (NADP+): AKR1A1 (119052197), 119060729.
- Ethanol <=> Acetaldehyde. Ethanol + NAD+ <=> Acetaldehyde + NADH + H+ (R00754, EC 1.1.1.1). Catalysed by S-(hydroxymethyl)glutathione dehydrogenase / alcohol dehydrogenase: ADH5 (119046528); alcohol dehydrogenase 1/7: 119054086, ADH1C (128627587); alcohol dehydrogenase 6: ADH6 (119061895); alcohol dehydrogenase 4: ADH4 (119037837).
- D-Glucose 1-phosphate <=> alpha-D-Glucose 6-phosphate (R00959, EC 5.4.2.2). Catalysed by phosphoglucomutase: PGM1 (119042501); phosphoglucomutase / phosphopentomutase: PGM2 (119045610).

Compounds on the reference map, across all species:
Pyruvate; Acetyl-CoA; D-Glucose; Acetate; Oxaloacetate; Thiamin diphosphate; Phosphoenolpyruvate; Acetaldehyde; D-Fructose 6-phosphate; D-Glucose 1-phosphate; Glycerone phosphate; D-Glyceraldehyde 3-phosphate; (S)-Lactate; 3-Phospho-D-glycerate; beta-D-Glucose; 3-Phospho-D-glyceroyl phosphate; alpha-D-Glucose; D-Fructose 1,6-bisphosphate; Ethanol; 2-Phospho-D-glycerate; alpha-D-Glucose 6-phosphate; 2,3-Bisphospho-D-glycerate; beta-D-Glucose 6-phosphate; Salicin; 2-(alpha-Hydroxyethyl)thiamine diphosphate; Arbutin; Arbutin 6-phosphate; Salicin 6-phosphate; Enzyme N6-(lipoyl)lysine; Enzyme N6-(dihydrolipoyl)lysine; [Dihydrolipoyllysine-residue acetyltransferase] S-acetyldihydrolipoyllysine

Modules complete in this genome:
- Glycolysis, core module involving three-carbon compounds (M00002)
- Gluconeogenesis, oxaloacetate => fructose-6P (M00003)
- Glycolysis (Embden-Meyerhof pathway), glucose => pyruvate (M00001)
- Pyruvate oxidation, pyruvate => acetyl-CoA (M00307)

Related pathways:
- Citrate cycle (TCA cycle); Pentose phosphate pathway; Starch and sucrose metabolism; Pyruvate metabolism; Propanoate metabolism
